Organism: Catagonus wagneri. Proteins placed by automatic annotation (unreviewed entries).

Member: palmitoyl-CoA hydrolase (EC 3.1.2.2). Genes: ACOT11 (A0A8C3X122)
  hexadecanoyl-CoA + H2O = hexadecanoate + CoA + H(+) [RHEA:16645]
  tetradecanoyl-CoA + H2O = tetradecanoate + CoA + H(+) [RHEA:40119]
  dodecanoyl-CoA + H2O = dodecanoate + CoA + H(+) [RHEA:30135]
  butanoyl-CoA + H2O = butanoate + CoA + H(+) [RHEA:40111]
Member: unspecific monooxygenase (EC 1.14.14.1). Genes: CYP2E1 (A0A8C3W7B4)
  an organic molecule + reduced [NADPH--hemoprotein reductase] + O2 = an alcohol + oxidized [NADPH--hemoprotein reductase] + H2O + H(+) [RHEA:17149]
  (5Z,8Z,11Z,14Z,17Z)-eicosapentaenoate + reduced [NADPH--hemoprotein reductase] + O2 = 19-hydroxy-(5Z,8Z,11Z,14Z,17Z)-eicosapentaenoate + oxidized [NADPH--hemoprotein reductase] + H2O + H(+) [RHEA:39787]
  (5Z,8Z,11Z)-eicosatrienoate + reduced [NADPH--hemoprotein reductase] + O2 = 19-hydroxy-(5Z,8Z,11Z)-eicosatrienoate + oxidized [NADPH--hemoprotein reductase] + H2O + H(+) [RHEA:50076]
  dodecanoate + reduced [NADPH--hemoprotein reductase] + O2 = 11-hydroxydodecanoate + oxidized [NADPH--hemoprotein reductase] + H2O + H(+) [RHEA:39751]
  (4Z,7Z,10Z,13Z,16Z,19Z)-docosahexaenoate + reduced [NADPH--hemoprotein reductase] + O2 = 21-hydroxy-(4Z,7Z,10Z,13Z,16Z,19Z)-docosahexaenoate + oxidized [NADPH--hemoprotein reductase] + H2O + H(+) [RHEA:50088]
  tetradecanoate + reduced [NADPH--hemoprotein reductase] + O2 = 13-hydroxytetradecanoate + oxidized [NADPH--hemoprotein reductase] + H2O + H(+) [RHEA:50096]
Member: acetyl-CoA hydrolase (EC 3.1.2.1). Genes: ACOT12 (A0A8C3X207)
  butanoyl-CoA + H2O = butanoate + CoA + H(+) [RHEA:40111]
  acetyl-CoA + H2O = acetate + CoA + H(+) [RHEA:20289]
  hexanoyl-CoA + H2O = hexanoate + CoA + H(+) [RHEA:40115]
Other members. Genes: PEDS1 (A0A8C3W2T7)

Pathway: fatty acid metabolism (lipid metabolism) in Catagonus wagneri.
